Organism: Trichosporon asahii var. asahii CBS 8904. Proteins placed by automatic annotation (unreviewed entries).

Other members. Genes: A1Q2_07467 (K1VGP4), A1Q2_01426 (K1W5T4)

Pathway: protein sumoylation (protein modification) in Trichosporon asahii var. asahii CBS 8904.
